Biosynthesis of unsaturated fatty acids - Beggiatoa leptomitoformis
KEGG pathway blep01040
Organism: Beggiatoa leptomitoformis (Prokaryotes > Bacteria > other Gammaproteobacteria > Beggiatoa)
Derived from the reference map by orthology, which does not show that the pathway is active here.
Class: Metabolism > Lipid metabolism

[Reactions]
* Palmitoyl-CoA => Hexadecanoic acid. Palmitoyl-CoA + H2O <=> CoA + Hexadecanoic acid (R01274, EC 3.1.2.2, 3.1.2.-). Catalysed by acyl-CoA thioesterase I: AL038_04985, AL038_05175; acyl-CoA thioesterase: AL038_00710.
